Purine nucleoside salvage in Cohnella luojiensis

Class: Purine metabolism. Proteins placed by automatic annotation (unreviewed entries).

Member: purine-nucleoside phosphorylase (EC 2.4.2.1). Genes: E2980_04015 (A0A4Y8M5L3), E2980_02945 (A0A4Y8M650)
  a purine 2'-deoxy-D-ribonucleoside + phosphate = a purine nucleobase + 2-deoxy-alpha-D-ribose 1-phosphate [RHEA:36431]
